Pathway: Benzoate degradation - Pikeienuella piscinae
KEGG pathway hdh00362
Organism: Pikeienuella piscinae (Prokaryotes > Bacteria > Alphaproteobacteria > Pikeienuella)
Derived from the reference map by orthology, which does not show that the pathway is active here.
Class: Metabolism > Xenobiotics biodegradation and metabolism

Reactions:
2-Oxo-2,3-dihydrofuran-5-acetate => 3-Oxoadipate. 2-Oxo-2,3-dihydrofuran-5-acetate + H2O <=> 3-Oxoadipate (R02991, EC 3.1.1.24). Catalysed by 3-oxoadipate enol-lactonase: G5B40_08040, pcaD (G5B40_09765).
Cyclohexane-1-carboxylate => trans-4-Hydroxycyclohexanecarboxylate. Cyclohexane-1-carboxylate + 2 Reduced ferredoxin + Oxygen + 2 H+ <=> trans-4-Hydroxycyclohexanecarboxylate + 2 Oxidized ferredoxin + H2O (R13327, EC 1.14.15.40). Catalysed by 3-phenylpropionate/trans-cinnamate dioxygenase ferredoxin reductase component: G5B40_10750; ferredoxin, 2Fe-2S: G5B40_17530.
2-Hydroxy-2,4-pentadienoate => 4-Hydroxy-2-oxopentanoate. 2-Hydroxy-2,4-pentadienoate + H2O <=> 4-Hydroxy-2-oxopentanoate (R02601, EC 4.2.1.80). Catalysed by 2-keto-4-pentenoate hydratase: G5B40_05170, G5B40_09865, G5B40_10925.
3-Oxoadipate => 3-Oxoadipyl-CoA. Succinyl-CoA + 3-Oxoadipate <=> Succinate + 3-Oxoadipyl-CoA (R02990, EC 2.8.3.6). Catalysed by 3-oxoadipate CoA-transferase, alpha subunit: G5B40_00315; 3-oxoadipate CoA-transferase, beta subunit: G5B40_00320.
3-Oxoadipyl-CoA => Succinyl-CoA + Acetyl-CoA. Succinyl-CoA + Acetyl-CoA <=> CoA + 3-Oxoadipyl-CoA (R00829, EC 2.3.1.174). Catalysed by 3-oxoadipyl-CoA thiolase: pcaF (G5B40_10540).
3,4-Dihydroxybenzoate => 3-Carboxy-cis,cis-muconate. 3,4-Dihydroxybenzoate + Oxygen <=> 3-Carboxy-cis,cis-muconate (R01631, EC 1.13.11.3). Catalysed by protocatechuate 3,4-dioxygenase, alpha subunit: G5B40_09540, pcaG (G5B40_09750); protocatechuate 3,4-dioxygenase, beta subunit: pcaH (G5B40_09755).
3-Carboxy-cis,cis-muconate => 2-Carboxy-2,5-dihydro-5-oxofuran-2-acetate. 2-Carboxy-2,5-dihydro-5-oxofuran-2-acetate <=> 3-Carboxy-cis,cis-muconate (R03307, EC 5.5.1.2). Catalysed by 3-carboxy-cis,cis-muconate cycloisomerase: pcaB (G5B40_12065).
2-Carboxy-2,5-dihydro-5-oxofuran-2-acetate <=> 2-Oxo-2,3-dihydrofuran-5-acetate. 2-Carboxy-2,5-dihydro-5-oxofuran-2-acetate <=> 2-Oxo-2,3-dihydrofuran-5-acetate + CO2 (R03470, EC 4.1.1.44). Catalysed by 4-carboxymuconolactone decarboxylase: pcaC (G5B40_09760).
Parapyruvate => Pyruvate. Parapyruvate <=> 2 Pyruvate (R00008, EC 4.1.3.17). Catalysed by 4-hydroxy-4-methyl-2-oxoglutarate aldolase: G5B40_08735, G5B40_17315.
4-Hydroxybenzoate <=> 3,4-Dihydroxybenzoate. 4-Hydroxybenzoate + Oxygen + NADPH + H+ <=> 3,4-Dihydroxybenzoate + NADP+ + H2O (R01298, EC 1.14.13.2). Catalysed by p-hydroxybenzoate 3-monooxygenase: pobA (G5B40_17265).
4-Hydroxybenzoyl-CoA => 4-Hydroxybenzoate. 4-Hydroxybenzoyl-CoA + H2O <=> 4-Hydroxybenzoate + CoA (R01301, EC 3.1.2.23). Catalysed by 4-hydroxybenzoyl-CoA thioesterase: G5B40_19730.
3-Hydroxypimeloyl-CoA => 3-Oxopimeloyl-CoA. 3-Hydroxypimeloyl-CoA + NAD+ <=> 3-Oxopimeloyl-CoA + NADH + H+ (R05305, EC 1.1.1.35). Catalysed by 3-hydroxyacyl-CoA dehydrogenase / enoyl-CoA hydratase / 3-hydroxybutyryl-CoA epimerase: G5B40_12060, G5B40_12530; 3-hydroxyacyl-CoA dehydrogenase: G5B40_13145, G5B40_15980.
Glutaryl-CoA => Crotonoyl-CoA. Glutaryl-CoA + Electron-transferring flavoprotein <=> Crotonoyl-CoA + Reduced electron-transferring flavoprotein + CO2 (R02488, EC 1.3.8.6). Catalysed by glutaryl-CoA dehydrogenase: G5B40_07000.
Crotonoyl-CoA => (S)-3-Hydroxybutanoyl-CoA. (S)-3-Hydroxybutanoyl-CoA <=> Crotonoyl-CoA + H2O (R03026, EC 4.2.1.17). Catalysed by enoyl-CoA hydratase: G5B40_19600; 3-hydroxyacyl-CoA dehydrogenase / enoyl-CoA hydratase / 3-hydroxybutyryl-CoA epimerase: G5B40_12060, G5B40_12530.
(S)-3-Hydroxybutanoyl-CoA => Acetoacetyl-CoA. (S)-3-Hydroxybutanoyl-CoA + NADP+ <=> Acetoacetyl-CoA + NADPH + H+ (R01976, EC 1.1.1.157). Catalysed by 3-hydroxybutyryl-CoA dehydrogenase: G5B40_08005.
Acetoacetyl-CoA => Acetyl-CoA. 2 Acetyl-CoA <=> CoA + Acetoacetyl-CoA (R00238, EC 2.3.1.9). Catalysed by acetyl-CoA C-acetyltransferase: G5B40_00445, G5B40_05890, G5B40_10485, G5B40_12055, G5B40_12535, G5B40_13505.
4-Methoxybenzoate => 4-Hydroxybenzoate. 4-Methoxybenzoate + Reduced acceptor + Oxygen <=> 4-Hydroxybenzoate + Formaldehyde + Acceptor + H2O (R01306, EC 1.14.99.15). Catalysed by 4-methoxybenzoate monooxygenase (O-demethylating): G5B40_05810.
4-Carboxy-4-hydroxy-2-oxoadipate <=> Oxaloacetate + Pyruvate (R00350, EC 4.1.3.17). Catalysed by 4-hydroxy-4-methyl-2-oxoglutarate aldolase: G5B40_08735, G5B40_17315.
